Carbohydrate-active enzymes of one genome, by CAZy family (locus or protein name [GenBank protein]).
Glycoside Hydrolases (GH) in 67 proteins; GlycosylTransferases (GT) in 46 proteins; Polysaccharide Lyases (PL) in 1 proteins; Carbohydrate Esterases (CE) in 5 proteins; Carbohydrate-Binding Modules (CBM) in 13 proteins

GH1
  BAU11_18925 [ANN53605.1]
  BAU11_17835 [ANN53403.1]
  BAU11_23600 [ANN54464.1]
  BAU11_20205 [ANN53843.1]
  BAU11_17750 [ANN53386.1]
  BAU11_16815 [ANN53207.1]
  BAU11_03815 [ANN50813.1]
  BAU11_16310 [ANN53112.1]
GH2
  BAU11_25320 (LacZ) [ANN54790.1]
GH3
  BAU11_20245 [ANN53850.1]
  BAU11_02495 [ANN50569.1]
GH4
  BAU11_12930 [ANN52478.1]
  BAU11_01790 [ANN50437.1]
  BAU11_12560 [ANN52408.1]
  BAU11_01145 [ANN50320.1]
  BAU11_24895 [ANN54711.1]
  BAU11_10380 [ANN52016.1]
  BAU11_09615 [ANN54952.1]
GH5+CBM35
  BAU11_17745 [ANN53385.1]
GH8
  BAU11_13635 [ANN52610.1]
  BAU11_13595 [ANN52602.1]
GH13
  BAU11_24260 [ANN54590.1]
  BAU11_09605 [ANN51876.1]
  BAU11_13345 [ANN52556.1]
  BAU11_20990 [ANN53987.1]
GH18
  BAU11_01970 [ANN50472.1]
GH19
  BAU11_00235 [ANN50151.1]
GH23
  BAU11_10710 [ANN52077.1]
  BAU11_18635 [ANN53548.1]
  BAU11_08340 [ANN54941.1]
  BAU11_21840 (EmtA) [ANN54145.1]
  BAU11_16030 [ANN53058.1]
GH23+CBM50+CBM50
  BAU11_07140 [ANN51423.1]
GH24
  BAU11_21125 [ANN54011.1]
GH31
  BAU11_12920 [ANN52476.1]
  BAU11_03785 [ANN50808.1]
GH32
  BAU11_05595 [ANN51132.1]
  BAU11_16755 [ANN55006.1]
GH33
  BAU11_25200 [ANN54768.1]
GH36
  BAU11_11975 [ANN52297.1]
GH37
  BAU11_21850 [ANN54147.1]
  BAU11_13705 [ANN52624.1]
GH42
  BAU11_06050 [ANN51217.1]
  BAU11_09820 [ANN51915.1]
GH43
  BAU11_07735 [ANN51528.1]
GH43+CBM91
  BAU11_09035 [ANN51772.1]
  BAU11_15935 [ANN53042.1]
GH53
  BAU11_06055 [ANN51218.1]
GH77
  BAU11_14140 [ANN52706.1]
GH78
  BAU11_23985 [ANN54537.1]
  BAU11_24335 [ANN54605.1]
GH102
  BAU11_17245 [ANN53290.1]
GH103
  BAU11_17925 [ANN53421.1]
GH105
  BAU11_21385 [ANN54060.1]
GH136
  BAU11_09355 [ANN54949.1]
GH186
  BAU11_02705 (MdoG) [ANN50611.1]
  BAU11_23685 (MdoD) [ANN54481.1]
GHnc
  BAU11_26415 [ANN55192.1]
  BAU11_13350 [ANN52557.1]
  BAU11_09215 [ANN51805.1]
  BAU11_00995 [ANN50292.1]
  BAU11_02540 [ANN50578.1]
GT2
  BAU11_13625 (BcsA) [ANN52608.1]
  BAU11_13165 [ANN52520.1]
  BAU11_13155 [ANN52518.1]
  BAU11_13230 [ANN52533.1]
  BAU11_20655 [ANN53929.1]
  BAU11_10320 [ANN52005.1]
  BAU11_02700 [ANN50610.1]
  BAU11_13575 [ANN52598.1]
  BAU11_13190 [ANN52525.1]
  BAU11_20645 [ANN53927.1]
  BAU11_13830 [ANN52647.1]
GT4
  BAU11_13200 [ANN52527.1]
  BAU11_03035 [ANN50670.1]
  BAU11_13175 [ANN52522.1]
  BAU11_20550 [ANN53909.1]
  BAU11_20650 [ANN53928.1]
  BAU11_13170 [ANN52521.1]
GT4+GT2
  BAU11_09060 [ANN51776.1]
GT5
  BAU11_14090 [ANN52697.1]
GT9
  BAU11_13210 [ANN52529.1]
  BAU11_13205 [ANN52528.1]
  BAU11_13180 [ANN52523.1]
  BAU11_02075 [ANN50493.1]
GT19
  BAU11_07295 [ANN51447.1]
GT20
  BAU11_21370 [ANN54057.1]
GT26
  BAU11_11490 [ANN52211.1]
GT28
  BAU11_07840 [ANN51549.1]
GT30
  BAU11_13160 [ANN52519.1]
GT35
  BAU11_14135 [ANN52705.1]
  BAU11_14095 [ANN52698.1]
GT51
  BAU11_18800 [ANN53580.1]
  BAU11_07450 [ANN51475.1]
  BAU11_14240 [ANN52724.1]
  BAU11_14965 [ANN52859.1]
GT56
  BAU11_11500 [ANN52213.1]
GT83
  BAU11_13845 [ANN52650.1]
GT111+GT8
  BAU11_20635 [ANN53925.1]
GT119
  BAU11_07845 [ANN51550.1]
  BAU11_04780 [ANN50978.1]
GT120
  BAU11_11495 [ANN52212.1]
GT121
  BAU11_13195 [ANN52526.1]
GTnc
  BAU11_20560 [ANN53911.1]
  BAU11_00195 [ANN50144.1]
  BAU11_20565 [ANN53912.1]
PL22
  BAU11_16720 [ANN53189.1]
CE4
  BAU11_24535 [ANN54643.1]
CE4+GH153
  BAU11_10315 (PgaB) [ANN54960.1]
CE8
  BAU11_04120 [ANN50871.1]
CE9
  BAU11_04615 [ANN50954.1]
CE11
  BAU11_07810 [ANN51543.1]
CBM34+GH13
  BAU11_06505 [ANN51304.1]
CBM41+CBM48+GH13
  BAU11_07475 [ANN51479.1]
CBM48+GH13
  BAU11_14080 [ANN52695.1]
  BAU11_14075 [ANN52694.1]
CBM50
  BAU11_21475 [ANN54078.1]
  BAU11_16385 [ANN53125.1]
  BAU11_24780 [ANN54689.1]
  BAU11_17575 (NlpD) [ANN53352.1]

This is Klebsiella pneumoniae TH1.